One subsystem of EMBL GEMs Sulfurospirillum multivorans DSM 12446, a genome-scale metabolic model of Sulfurospirillum multivorans DSM 12446: 13 reactions and 13 genes.
The model file names no subsystems; reactions are grouped by the subsystem or pathway that their identifiers have in BiGG, VMH, KEGG or MetaCyc, so a group may be only a fragment of its pathway.

1. Enolase, EC 4.2.1.11
   D-Glycerate 2-phosphate ⇌ H2O + Phosphoenolpyruvate  (cytosol)
   Genes: WP_025346252.1

2. Pyruvate kinase, EC 2.7.1.40
   ADP + H+ + Phosphoenolpyruvate → ATP + Pyruvate  (cytosol)
   Genes: WP_025343850.1 or WP_025346001.1

3. L-lactate dehydrogenase, EC 1.1.1.27
   L-Lactate + NAD+ ⇌ H+ + NADH + Pyruvate  (cytosol)
   Genes: WP_025343632.1

4. Phosphoenolpyruvate synthase, EC 2.7.9.2
   ATP + H2O + Pyruvate → AMP + 2 H+ + Phosphoenolpyruvate + Phosphate  (cytosol)
   Genes: WP_025344732.1

5. Fructose-bisphosphate aldolase, EC 4.1.2.13
   D-Fructose 1,6-bisphosphate ⇌ Dihydroxyacetone phosphate + Glyceraldehyde 3-phosphate  (cytosol)
   Genes: WP_025345046.1

6. Triose-phosphate isomerase, EC 5.3.1.1
   Dihydroxyacetone phosphate ⇌ Glyceraldehyde 3-phosphate  (cytosol)
   Genes: WP_025343764.1

7. Glyceraldehyde-3-phosphate dehydrogenase, EC 1.2.1.59
   Glyceraldehyde 3-phosphate + NAD+ + Phosphate ⇌ 3-Phospho-D-glyceroyl phosphate + H+ + NADH  (cytosol)
   Genes: WP_025343762.1

8. Glyceraldehyde-3-phosphate dehydrogenase (NAD(P)+) (phosphorylating), EC 1.2.1.59
   3-Phospho-D-glyceroyl phosphate + H+ + NADPH → Glyceraldehyde 3-phosphate + NADP+ + Phosphate  (cytosol)
   Genes: WP_025343762.1

9. Phosphoglycerate kinase, EC 2.7.2.3
   3-Phospho-D-glycerate + ATP ⇌ 3-Phospho-D-glyceroyl phosphate + ADP  (cytosol)
   Genes: WP_025343763.1

10. Fructose-bisphosphatase, EC 3.1.3.11
   D-Fructose 1,6-bisphosphate + H2O → D-Fructose 6-phosphate + Phosphate  (cytosol)
   Genes: WP_025344049.1

11. Glucose 6 phosphate isomerase, EC 5.3.1.9
   Beta D glucose 6 phosphate ⇌ D-Fructose 6-phosphate  (cytosol)

12. Glucose-6-phosphate isomerase, EC 5.3.1.9
   D-Glucose 6-phosphate ⇌ D-Fructose 6-phosphate  (cytosol)
   Genes: WP_025344554.1

13. Phosphoglycerate mutase, EC 5.4.2.12
   D-Glycerate 2-phosphate ⇌ 3-Phospho-D-glycerate  (cytosol)
   Genes: WP_025344813.1 or WP_025345615.1

Subsystem: Glycolysis / Gluconeogenesis